A KEGG organism pathway
Organism: Contarinia nasturtii (swede midge) (Eukaryotes > Animals > Insects > Diptera)
Derived from the reference map by orthology, which does not show that the pathway is active here.

Reaction sequence 1:
1. Starch => D-Glucose 1-phosphate. Starch + Orthophosphate <=> Amylose + D-Glucose 1-phosphate (R02111, EC 2.4.1.1). Catalysed by glycogen phosphorylase: 116341755, 116343722; glycogen debranching enzyme: 116345005.
2. D-Glucose 1-phosphate <=> D-Glucose 6-phosphate (R08639, EC 5.4.2.2). Catalysed by phosphoglucomutase: Pgm2a (116341116), Pgm1 (116351082).

Reaction sequence 2 (genes listed for only part of it):
1. D-Glucose 1-phosphate => UDP-glucose. UTP + D-Glucose 1-phosphate <=> Diphosphate + UDP-glucose (R00289, EC 2.7.7.9). Catalysed by UTP--glucose-1-phosphate uridylyltransferase: UGP (116342683).
2. UDP-glucose => Amylose. UDP-glucose + Amylose <=> UDP + Amylose (R00292, EC 2.4.1.11). Catalysed by glycogen synthase: GlyS (116349902).
3. From the substrate of step 1: D-Glucose 1-phosphate => ADP-glucose. Reaction R00948. No gene is listed for this step.
4. ADP-glucose => Amylose. Reaction R02421. No gene is listed for this step.
5. Amylose <=> Starch (R02110, EC 2.4.1.18). Catalysed by 1,4-alpha-glucan branching enzyme: AGBE (116345362).

Further reactions:
- D-Glucose => D-Glucose 6-phosphate. ATP + D-Glucose <=> ADP + D-Glucose 6-phosphate (R00299, EC 2.7.1.1). Catalysed by hexokinase: 116337881, Hex-A (116346536).
- D-Glucose 6-phosphate => D-Glucose. D-Glucose 6-phosphate + H2O <=> D-Glucose + Orthophosphate (R00303, EC 3.1.3.9). Catalysed by glucose-6-phosphatase: G6P (116338688).
- alpha,alpha-Trehalose => D-Glucose. alpha,alpha-Trehalose + H2O <=> 2 D-Glucose (R00010, EC 3.2.1.28). Catalysed by alpha,alpha-trehalase: 116352578, 116347266.
- D-Glucose 6-phosphate <=> D-Fructose 6-phosphate (R00771, EC 5.3.1.9). Catalysed by glucose-6-phosphate isomerase: Pgi (116342478).
- UDP-glucose + D-Glucose 6-phosphate => alpha,alpha'-Trehalose 6-phosphate. UDP-glucose + alpha-D-Glucose 6-phosphate <=> UDP + alpha,alpha'-Trehalose 6-phosphate (R02737, EC 2.4.1.15). Catalysed by trehalose 6-phosphate synthase/phosphatase: Tps1 (116341576).
- alpha,alpha'-Trehalose 6-phosphate => alpha,alpha-Trehalose. alpha,alpha'-Trehalose 6-phosphate + H2O <=> alpha,alpha-Trehalose + Orthophosphate (R02778, EC 3.1.3.12). Catalysed by trehalose 6-phosphate phosphatase: 116344023, 116340726, 116340954; trehalose 6-phosphate synthase/phosphatase: Tps1.
- Starch <=> Dextrin + Maltose (R02112, EC 3.2.1.1). Catalysed by alpha-amylase: 116343992, 116341256.
- Maltose => D-Glucose. Maltose + H2O <=> 2 D-Glucose (R00028, EC 3.2.1.20). Catalysed by alpha-glucosidase: 116344237, 116338655, 116347927, 116340966, 116341572, 116341573, 116341601, 116341891, 116341892, 116341893, 116350046, 116350189, 116350266, 116342281, 116343132, 116350992, 116351347, 116351844, 116352145.
- Maltodextrin => Maltose. Maltodextrin + H2O <=> Maltose (R11262, EC 3.2.1.1). Catalysed by alpha-amylase: 116343992, 116341256.
- Sucrose => D-Glucose + D-Fructose. Sucrose + H2O <=> D-Fructose + D-Glucose (R00801, EC 3.2.1.20, 3.2.1.26). Catalysed by alpha-glucosidase: 116344237, 116338655, 116347927, 116340966, 116341572, 116341573, 116341601, 116341891, 116341892, 116341893, 116350046, 116350189, 116350266, 116342281, 116343132, 116350992, 116351347, 116351844, 116352145; beta-fructofuranosidase: 116336789, 116344402, 116337167, 116345225, 116345984, 116345985, 116339482, 116347219, 116347221, 116340311, 116340312, 116340313, 116350267, 116350993.
- D-Fructose => D-Fructose 6-phosphate. ATP + D-Fructose <=> ADP + D-Fructose 6-phosphate (R00760, EC 2.7.1.1). Catalysed by hexokinase: 116337881, Hex-A.
- Sucrose 6-phosphate => D-Fructose + D-Glucose 6-phosphate. Sucrose 6-phosphate + H2O <=> D-Fructose + D-Glucose 6-phosphate (R03921, EC 3.2.1.26). Catalysed by beta-fructofuranosidase: 116336789, 116344402, 116337167, 116345225, 116345984, 116345985, 116339482, 116347219, 116347221, 116340311, 116340312, 116340313, 116350267, 116350993.

Name of this pathway: Starch and sucrose metabolism - Contarinia nasturtii (swede midge)
KEGG pathway cns00500
Class: Metabolism > Carbohydrate metabolism

Modules complete in this genome:
- Glycogen degradation, glycogen => glucose-6P (M00855)
